Pathway: Mucin type O-glycan biosynthesis - Tachyglossus aculeatus (Australian echidna)
KEGG pathway tacu00512
Organism: Tachyglossus aculeatus (Australian echidna) (Eukaryotes > Animals > Mammals > Monotremata)
Derived from the reference map by orthology, which does not show that the pathway is active here.
Only part of this genome's gene assignments is listed here.
Class: Metabolism > Glycan biosynthesis and metabolism

## O-glycan biosynthesis, mucin type core (module M00056, complete in this genome)
Step 1: [Protein]-L-serine + UDP-N-acetyl-D-galactosamine => Tn antigen. UDP-N-acetyl-D-galactosamine + [Protein]-L-serine <=> UDP + Tn antigen (R05907, EC 2.4.1.41). Catalysed by polypeptide N-acetylgalactosaminyltransferase: GALNT10 (119919740), GALNT15 (119920758), GALNT13 (119932269), GALNT5 (119932335), GALNT14 (119932480), GALNT3 (119932534), GALNT7 (119935717), GALNTL6 (119935720), GALNT11 (119936223), GALNT4 (119936518), GALNT17 (119939680), GALNT2 (119940888), GALNT9 (119942856), GALNT18 (119943887), GALNT16 (119944681), GALNT1 (119948833).
Step 2: Tn antigen => Thomsen-Friedenreich antigen. UDP-D-galactose + Tn antigen <=> UDP + Thomsen-Friedenreich antigen (R05908, EC 2.4.1.122). Catalysed by glycoprotein-N-acetylgalactosamine 3-beta-galactosyltransferase: C1GALT1 (119948822); C1GALT1-specific chaperone 1: C1GALT1C1 (119930124).
Step 3: Thomsen-Friedenreich antigen => (Gal)1 (GalNAc)1 (GlcNAc)1 (Ser/Thr)1. UDP-N-acetyl-D-glucosamine + Thomsen-Friedenreich antigen <=> UDP + G00025 (R05912, EC 2.4.1.102). Catalysed by beta-1,3-galactosyl-O-glycosyl-glycoprotein beta-1,6-N-acetylglucosaminyltransferase: GCNT1 (119947798); N-acetylglucosaminyltransferase 3, mucin type: GCNT3 (119928802); beta-1,6-N-acetylglucosaminyltransferase 4: GCNT4 (119944687).
Step 4: From the product of step 1: Tn antigen => (GalNAc)1 (GlcNAc)1 (Ser/Thr)1. UDP-N-acetyl-D-glucosamine + Tn antigen <=> UDP + G00028 (R05909, EC 2.4.1.147). Catalysed by acetylgalactosaminyl-O-glycosyl-glycoprotein beta-1,3-N-acetylglucosaminyltransferase: B3GNT6 (119941385).
Step 5: (GalNAc)1 (GlcNAc)1 (Ser/Thr)1 => (GalNAc)1 (GlcNAc)2 (Ser/Thr)1. UDP-N-acetyl-D-glucosamine + G00028 <=> UDP + G00029 (R05915, EC 2.4.1.148). Catalysed by N-acetylglucosaminyltransferase 3, mucin type: GCNT3.
Step 6: From the product of step 1: Tn antigen => (GalNAc)1 (GlcNAc)1 (Ser/Thr)1. UDP-N-acetyl-D-glucosamine + Tn antigen <=> UDP + G00031 (R05910, EC 2.4.1.102). Catalysed by beta-1,3-galactosyl-O-glycosyl-glycoprotein beta-1,6-N-acetylglucosaminyltransferase: GCNT1.

## Further reactions
Tn antigen => Sialyl-Tn antigen. CMP-N-acetylneuraminate + Tn antigen <=> CMP + Sialyl-Tn antigen (R05911, EC 2.4.3.3). Catalysed by alpha-N-acetylgalactosaminide alpha-2,6-sialyltransferase (sialyltransferase 7A): ST6GALNAC1 (119921959).
Thomsen-Friedenreich antigen => Sialyl T antigen. CMP-N-acetylneuraminate + Thomsen-Friedenreich antigen <=> CMP + Sialyl T antigen (R05913, EC 2.4.3.4). Catalysed by beta-galactoside alpha-2,3-sialyltransferase (sialyltransferase 4A): ST3GAL1 (119940324); beta-galactoside alpha-2,3-sialyltransferase (sialyltransferase 4B): ST3GAL2 (119934064).
Sialyl T antigen => (Gal)1 (GalNAc)1 (Neu5Ac)2 (Ser/Thr)1. CMP-N-acetylneuraminate + Sialyl T antigen <=> CMP + G00027 (R05914, EC 2.4.3.3, 2.4.3.7). Catalysed by N-acetylgalactosaminide alpha-2,6-sialyltransferase (sialyltransferase 7C): ST6GALNAC3 (119927066); N-acetylgalactosaminide alpha-2,6-sialyltransferase (sialyltransferase 7D): ST6GALNAC4 (119926584); alpha-N-acetylgalactosaminide alpha-2,6-sialyltransferase (sialyltransferase 7A): ST6GALNAC1; alpha-N-acetylgalactosaminide alpha-2,6-sialyltransferase (sialyltransferase 7B): ST6GALNAC2 (119921958), 119922065.
Thomsen-Friedenreich antigen => (Gal)1 (GalNAc)1 (Neu5Ac)1 (Ser/Thr)1. CMP-N-acetylneuraminate + Thomsen-Friedenreich antigen <=> CMP + G10794 (R12704, EC 2.4.3.3). Catalysed by alpha-N-acetylgalactosaminide alpha-2,6-sialyltransferase (sialyltransferase 7A): ST6GALNAC1; alpha-N-acetylgalactosaminide alpha-2,6-sialyltransferase (sialyltransferase 7B): ST6GALNAC2, 119922065.
(GalNAc)1 (GlcNAc)1 (Ser/Thr)1 => (Gal)1 (GalNAc)1 (GlcNAc)1 (Ser/Thr)1. UDP-D-galactose + G00031 <=> UDP + G00032 (R07628, EC 2.4.1.-). Catalysed by beta-1,4-galactosyltransferase 5: B4GALT5 (119931578).

## Modules complete in this genome
O-glycan biosynthesis, mucin type core (M00056)
